Organism: Paenibacillus baekrokdamisoli. Proteins placed by automatic annotation (unreviewed entries).

Member: glycine hydroxymethyltransferase (EC 2.1.2.1). Genes: glyA (Back11_51840, A0A3G9JLC5)
  (6R)-5,10-methylene-5,6,7,8-tetrahydrofolate + glycine + H2O = (6S)-5,6,7,8-tetrahydrofolate + L-serine [RHEA:15481]
Member: methylenetetrahydrofolate reductase (NADH) (EC 1.5.1.54); methylenetetrahydrofolate reductase [NAD(P)H] (EC 1.5.1.20). Genes: Back11_16500 (A0A3G9IVY1)
  (6S)-5-methyl-5,6,7,8-tetrahydrofolate + NAD(+) = (6R)-5,10-methylene-5,6,7,8-tetrahydrofolate + NADH + H(+) [RHEA:19821]
Member: methylenetetrahydrofolate dehydrogenase (NADP(+)) (EC 1.5.1.5); methenyltetrahydrofolate cyclohydrolase (EC 3.5.4.9). Genes: folD (Back11_04660, A0A3G9IZR2)
  (6R)-5,10-methylene-5,6,7,8-tetrahydrofolate + NADP(+) = (6R)-5,10-methenyltetrahydrofolate + NADPH [RHEA:22812]
  (6R)-5,10-methenyltetrahydrofolate + H2O = (6R)-10-formyltetrahydrofolate + H(+) [RHEA:23700]
Member: methenyltetrahydrofolate cyclohydrolase (EC 3.5.4.9); methylenetetrahydrofolate dehydrogenase (NADP(+)) (EC 1.5.1.5). Genes: folD (Back11_24520, A0A3G9IQF7)
  (6R)-5,10-methenyltetrahydrofolate + H2O = (6R)-10-formyltetrahydrofolate + H(+) [RHEA:23700]
  (6R)-5,10-methylene-5,6,7,8-tetrahydrofolate + NADP(+) = (6R)-5,10-methenyltetrahydrofolate + NADPH [RHEA:22812]
Other members. Genes: yitJ (Back11_09830, A0A3G9J760)

Pathway: tetrahydrofolate interconversion (one-carbon metabolism) in Paenibacillus baekrokdamisoli.
